Regulon: SapurV1A.0518s0120 targets
Species: Salix purpurea
Database: PlantRegMap
Method: promoter scan with the factor's binding motif, no further support

Genes with the motif in their promoter (826):
SapurV1A.0001s0210, SapurV1A.0001s0430, SapurV1A.0001s0710, SapurV1A.0001s0930, SapurV1A.0001s0950, SapurV1A.0001s1540, SapurV1A.0001s2390, SapurV1A.0001s2560, SapurV1A.0001s2570, SapurV1A.0002s0420, SapurV1A.0003s0410, SapurV1A.0003s0760, SapurV1A.0004s0570, SapurV1A.0004s0580, SapurV1A.0004s0590, SapurV1A.0004s0980, SapurV1A.0004s0990, SapurV1A.0004s1130, SapurV1A.0005s0320, SapurV1A.0005s1070, SapurV1A.0005s1190, SapurV1A.0006s1460, SapurV1A.0007s0030, SapurV1A.0007s0470, SapurV1A.0007s1150,
SapurV1A.0008s0100, SapurV1A.0008s1040, SapurV1A.0009s0590, SapurV1A.0009s0820, SapurV1A.0009s0830, SapurV1A.0009s1030, SapurV1A.0009s1310, SapurV1A.0010s0830, SapurV1A.0012s0620, SapurV1A.0013s0440, SapurV1A.0013s0800, SapurV1A.0014s1030, SapurV1A.0014s1110, SapurV1A.0015s0760, SapurV1A.0015s1020, SapurV1A.0015s1030, SapurV1A.0015s1040, SapurV1A.0016s0210, SapurV1A.0016s0930, SapurV1A.0016s1090, SapurV1A.0017s0570, SapurV1A.0017s0890, SapurV1A.0017s1010, SapurV1A.0017s1100, SapurV1A.0019s0220,
SapurV1A.0019s0580, SapurV1A.0021s0210, SapurV1A.0021s0250, SapurV1A.0021s0440, SapurV1A.0021s0550, SapurV1A.0023s0100, SapurV1A.0023s0280, SapurV1A.0023s0590, SapurV1A.0023s0630, SapurV1A.0024s0830, SapurV1A.0025s0770, SapurV1A.0027s0820, SapurV1A.0028s0220, SapurV1A.0028s0370, SapurV1A.0028s0580, SapurV1A.0029s0750, SapurV1A.0031s0380, SapurV1A.0032s0410, SapurV1A.0032s0420, SapurV1A.0033s0410, SapurV1A.0034s0080, SapurV1A.0034s0680, SapurV1A.0035s0460, SapurV1A.0035s0630, SapurV1A.0036s0520,
SapurV1A.0038s0150, SapurV1A.0039s0400, SapurV1A.0039s0430, SapurV1A.0039s0700, SapurV1A.0040s0120, SapurV1A.0040s0160, SapurV1A.0040s0170, SapurV1A.0041s0630, SapurV1A.0041s0770, SapurV1A.0044s0170, SapurV1A.0044s0240, SapurV1A.0044s0510, SapurV1A.0044s0550, SapurV1A.0044s0660, SapurV1A.0044s0680, SapurV1A.0044s0690, SapurV1A.0045s0180, SapurV1A.0047s0050, SapurV1A.0047s0350, SapurV1A.0047s0360, SapurV1A.0048s0330, SapurV1A.0048s0650, SapurV1A.0049s0200, SapurV1A.0051s0310, SapurV1A.0051s0320,
SapurV1A.0052s0310, SapurV1A.0052s0450, SapurV1A.0052s0460, SapurV1A.0052s0730, SapurV1A.0052s0800, SapurV1A.0053s0290, SapurV1A.0054s0050, SapurV1A.0055s0110, SapurV1A.0055s0370, SapurV1A.0057s0570, SapurV1A.0059s0230, SapurV1A.0059s0310, SapurV1A.0060s0140, SapurV1A.0060s0370, SapurV1A.0060s0560, SapurV1A.0061s0110, SapurV1A.0061s0690, SapurV1A.0061s0700, SapurV1A.0063s0520, SapurV1A.0064s0190, SapurV1A.0064s0430, SapurV1A.0066s0090, SapurV1A.0067s0020, SapurV1A.0067s0080, SapurV1A.0070s0540,
SapurV1A.0071s0300, SapurV1A.0071s0590, SapurV1A.0072s0050, SapurV1A.0072s0370, SapurV1A.0072s0410, SapurV1A.0073s0120, SapurV1A.0073s0380, SapurV1A.0074s0400, SapurV1A.0075s0070, SapurV1A.0077s0100, SapurV1A.0079s0290, SapurV1A.0079s0480, SapurV1A.0079s0560, SapurV1A.0081s0460, SapurV1A.0082s0170, SapurV1A.0083s0300, SapurV1A.0084s0550, SapurV1A.0086s0630, SapurV1A.0087s0150, SapurV1A.0088s0360, SapurV1A.0090s0010, SapurV1A.0090s0700, SapurV1A.0091s0080, SapurV1A.0092s0480, SapurV1A.0094s0190,
SapurV1A.0094s0230, SapurV1A.0094s0600, SapurV1A.0095s0220, SapurV1A.0096s0090, SapurV1A.0096s0170, SapurV1A.0096s0410, SapurV1A.0096s0480, SapurV1A.0098s0460, SapurV1A.0099s0020, SapurV1A.0099s0200, SapurV1A.0099s0400, SapurV1A.0100s0220, SapurV1A.0100s0360, SapurV1A.0101s0060, SapurV1A.0102s0370, SapurV1A.0102s0400, SapurV1A.0105s0380, SapurV1A.0107s0350, SapurV1A.0108s0070, SapurV1A.0108s0170, SapurV1A.0109s0120, SapurV1A.0110s0390, SapurV1A.0111s0020, SapurV1A.0112s0160, SapurV1A.0114s0110,
SapurV1A.0114s0340, SapurV1A.0115s0050, SapurV1A.0115s0430, SapurV1A.0116s0180, SapurV1A.0116s0190, SapurV1A.0118s0110, SapurV1A.0118s0200, SapurV1A.0118s0360, SapurV1A.0118s0410, SapurV1A.0119s0120, SapurV1A.0119s0430, SapurV1A.0120s0080, SapurV1A.0124s0190, SapurV1A.0124s0510, SapurV1A.0125s0100, SapurV1A.0126s0120, SapurV1A.0126s0310, SapurV1A.0128s0420, SapurV1A.0128s0430, SapurV1A.0128s0470, SapurV1A.0129s0190, SapurV1A.0130s0140, SapurV1A.0131s0410, SapurV1A.0133s0100, SapurV1A.0137s0170,
SapurV1A.0139s0430, SapurV1A.0141s0130, SapurV1A.0142s0070, SapurV1A.0142s0230, SapurV1A.0142s0360, SapurV1A.0143s0120, SapurV1A.0144s0230, SapurV1A.0145s0450, SapurV1A.0147s0310, SapurV1A.0149s0130, SapurV1A.0149s0170, SapurV1A.0149s0220, SapurV1A.0149s0520, SapurV1A.0150s0050, SapurV1A.0150s0330, SapurV1A.0151s0380, SapurV1A.0152s0410, SapurV1A.0154s0300, SapurV1A.0155s0040, SapurV1A.0156s0090, SapurV1A.0156s0170, SapurV1A.0158s0070, SapurV1A.0158s0510, SapurV1A.0160s0040, SapurV1A.0160s0190,
SapurV1A.0160s0230, SapurV1A.0161s0150, SapurV1A.0162s0190, SapurV1A.0162s0450, SapurV1A.0163s0250, SapurV1A.0163s0440, SapurV1A.0164s0200, SapurV1A.0164s0400, SapurV1A.0164s0420, SapurV1A.0165s0180, SapurV1A.0167s0380, SapurV1A.0168s0250, SapurV1A.0169s0180, SapurV1A.0171s0270, SapurV1A.0172s0190, SapurV1A.0172s0330, SapurV1A.0172s0380, SapurV1A.0173s0140, SapurV1A.0175s0100, SapurV1A.0176s0060, SapurV1A.0176s0220, SapurV1A.0177s0110, SapurV1A.0177s0220, SapurV1A.0179s0110, SapurV1A.0179s0210,
SapurV1A.0184s0080, SapurV1A.0184s0210, SapurV1A.0185s0280, SapurV1A.0187s0390, SapurV1A.0187s0440, SapurV1A.0188s0360, SapurV1A.0188s0370, SapurV1A.0188s0400, SapurV1A.0189s0120, SapurV1A.0189s0140, SapurV1A.0190s0300, SapurV1A.0194s0130, SapurV1A.0197s0140, SapurV1A.0198s0460, SapurV1A.0198s0470, SapurV1A.0201s0050, SapurV1A.0201s0070, SapurV1A.0201s0150, SapurV1A.0201s0190, SapurV1A.0203s0130, SapurV1A.0203s0210, SapurV1A.0203s0270, SapurV1A.0204s0160, SapurV1A.0205s0020, SapurV1A.0206s0340,
SapurV1A.0207s0280, SapurV1A.0209s0050, SapurV1A.0212s0140, SapurV1A.0213s0190, SapurV1A.0213s0420, SapurV1A.0214s0280, SapurV1A.0215s0020, SapurV1A.0216s0170, SapurV1A.0216s0300, SapurV1A.0217s0130, SapurV1A.0217s0160, SapurV1A.0218s0330, SapurV1A.0218s0400, SapurV1A.0218s0410, SapurV1A.0218s0520, SapurV1A.0218s0530, SapurV1A.0219s0130, SapurV1A.0219s0140, SapurV1A.0220s0200, SapurV1A.0220s0210, SapurV1A.0222s0310, SapurV1A.0222s0440, SapurV1A.0223s0340, SapurV1A.0225s0200, SapurV1A.0228s0090,
SapurV1A.0228s0130, SapurV1A.0228s0370, SapurV1A.0229s0150, SapurV1A.0231s0090, SapurV1A.0231s0230, SapurV1A.0231s0350, SapurV1A.0231s0390, SapurV1A.0232s0110, SapurV1A.0234s0030, SapurV1A.0236s0030, SapurV1A.0236s0130, SapurV1A.0236s0180, SapurV1A.0240s0030, SapurV1A.0240s0150, SapurV1A.0242s0180, SapurV1A.0250s0090, SapurV1A.0253s0220, SapurV1A.0253s0380, SapurV1A.0254s0020, SapurV1A.0257s0040, SapurV1A.0259s0090, SapurV1A.0262s0150, SapurV1A.0262s0160, SapurV1A.0262s0170, SapurV1A.0262s0390,
SapurV1A.0263s0170, SapurV1A.0265s0050, SapurV1A.0266s0060, SapurV1A.0266s0230, SapurV1A.0268s0340, SapurV1A.0277s0100, SapurV1A.0279s0110, SapurV1A.0281s0310, SapurV1A.0282s0270, SapurV1A.0289s0260, SapurV1A.0290s0040, SapurV1A.0294s0200, SapurV1A.0295s0180, SapurV1A.0295s0190, SapurV1A.0297s0160, SapurV1A.0298s0300, SapurV1A.0299s0040, SapurV1A.0300s0040, SapurV1A.0301s0130, SapurV1A.0302s0160, SapurV1A.0306s0220, SapurV1A.0306s0310, SapurV1A.0307s0120, SapurV1A.0308s0010, SapurV1A.0309s0280,
SapurV1A.0310s0180, SapurV1A.0310s0240, SapurV1A.0311s0040, SapurV1A.0311s0210, SapurV1A.0312s0210, SapurV1A.0316s0230, SapurV1A.0316s0270, SapurV1A.0317s0140, SapurV1A.0317s0390, SapurV1A.0320s0150, SapurV1A.0321s0340, SapurV1A.0321s0360, SapurV1A.0325s0080, SapurV1A.0325s0180, SapurV1A.0325s0240, SapurV1A.0326s0430, SapurV1A.0327s0010, SapurV1A.0328s0090, SapurV1A.0332s0210, SapurV1A.0332s0320, SapurV1A.0333s0260, SapurV1A.0335s0020, SapurV1A.0337s0050, SapurV1A.0338s0010, SapurV1A.0338s0030,
SapurV1A.0338s0200, SapurV1A.0340s0170, SapurV1A.0344s0300, SapurV1A.0347s0030, SapurV1A.0347s0130, SapurV1A.0348s0150, SapurV1A.0349s0120, SapurV1A.0357s0090, SapurV1A.0358s0010, SapurV1A.0360s0130, SapurV1A.0362s0080, SapurV1A.0364s0320, SapurV1A.0366s0120, SapurV1A.0368s0060, SapurV1A.0369s0100, SapurV1A.0371s0090, SapurV1A.0371s0390, SapurV1A.0371s0430, SapurV1A.0374s0210, SapurV1A.0374s0330, SapurV1A.0375s0080, SapurV1A.0375s0200, SapurV1A.0380s0040, SapurV1A.0386s0190, SapurV1A.0390s0010,
SapurV1A.0391s0030, SapurV1A.0392s0030, SapurV1A.0395s0140, SapurV1A.0395s0200, SapurV1A.0396s0160, SapurV1A.0399s0020, SapurV1A.0400s0230, SapurV1A.0402s0060, SapurV1A.0404s0280, SapurV1A.0405s0110, SapurV1A.0407s0080, SapurV1A.0407s0230, SapurV1A.0407s0300, SapurV1A.0408s0200, SapurV1A.0412s0050, SapurV1A.0412s0100, SapurV1A.0416s0090, SapurV1A.0417s0280, SapurV1A.0417s0370, SapurV1A.0420s0350, SapurV1A.0421s0080, SapurV1A.0422s0100, SapurV1A.0422s0160, SapurV1A.0424s0160, SapurV1A.0424s0270,
SapurV1A.0429s0350, SapurV1A.0430s0170, SapurV1A.0433s0080, SapurV1A.0433s0150, SapurV1A.0433s0260, SapurV1A.0439s0210, SapurV1A.0441s0200, SapurV1A.0442s0150, SapurV1A.0444s0160, SapurV1A.0445s0070, SapurV1A.0447s0170, SapurV1A.0447s0190, SapurV1A.0448s0080, SapurV1A.0449s0140, SapurV1A.0449s0160, SapurV1A.0450s0190, SapurV1A.0451s0110, SapurV1A.0451s0120, SapurV1A.0451s0210, SapurV1A.0454s0010, SapurV1A.0454s0110, SapurV1A.0456s0030, SapurV1A.0459s0020, SapurV1A.0459s0030, SapurV1A.0463s0070,
SapurV1A.0469s0070, SapurV1A.0469s0130, SapurV1A.0469s0160, SapurV1A.0469s0170, SapurV1A.0470s0210, SapurV1A.0470s0220, SapurV1A.0471s0080, SapurV1A.0472s0030, SapurV1A.0477s0250, SapurV1A.0482s0130, SapurV1A.0482s0160, SapurV1A.0490s0280, SapurV1A.0494s0140, SapurV1A.0494s0210, SapurV1A.0496s0080, SapurV1A.0497s0010, SapurV1A.0498s0270, SapurV1A.0499s0210, SapurV1A.0499s0220, SapurV1A.0500s0190, SapurV1A.0506s0070, SapurV1A.0506s0080, SapurV1A.0506s0120, SapurV1A.0507s0010, SapurV1A.0511s0100,
SapurV1A.0512s0020, SapurV1A.0516s0080, SapurV1A.0523s0090, SapurV1A.0524s0030, SapurV1A.0527s0070, SapurV1A.0527s0110, SapurV1A.0527s0200, SapurV1A.0529s0110, SapurV1A.0531s0150, SapurV1A.0533s0040, SapurV1A.0533s0070, SapurV1A.0533s0080, SapurV1A.0535s0020, SapurV1A.0538s0020, SapurV1A.0539s0180, SapurV1A.0543s0060, SapurV1A.0543s0270, SapurV1A.0544s0140, SapurV1A.0555s0120, SapurV1A.0559s0160, SapurV1A.0563s0040, SapurV1A.0572s0100, SapurV1A.0575s0020, SapurV1A.0579s0130, SapurV1A.0586s0010,
SapurV1A.0592s0110, SapurV1A.0595s0040, SapurV1A.0595s0070, SapurV1A.0598s0130, SapurV1A.0599s0070, SapurV1A.0602s0100, SapurV1A.0608s0060, SapurV1A.0611s0010, SapurV1A.0611s0070, SapurV1A.0611s0160, SapurV1A.0616s0050, SapurV1A.0618s0180, SapurV1A.0620s0050, SapurV1A.0621s0030, SapurV1A.0623s0120, SapurV1A.0624s0090, SapurV1A.0627s0010, SapurV1A.0634s0140, SapurV1A.0635s0110, SapurV1A.0643s0140, SapurV1A.0644s0020, SapurV1A.0646s0010, SapurV1A.0647s0030, SapurV1A.0649s0090, SapurV1A.0651s0030,
SapurV1A.0655s0080, SapurV1A.0659s0060, SapurV1A.0667s0220, SapurV1A.0676s0110, SapurV1A.0691s0120, SapurV1A.0698s0070, SapurV1A.0705s0010, SapurV1A.0706s0060, SapurV1A.0708s0110, SapurV1A.0710s0180, SapurV1A.0714s0060, SapurV1A.0718s0070, SapurV1A.0721s0100, SapurV1A.0722s0140, SapurV1A.0727s0120, SapurV1A.0729s0240, SapurV1A.0731s0150, SapurV1A.0734s0110, SapurV1A.0737s0040, SapurV1A.0738s0070, SapurV1A.0747s0040, SapurV1A.0757s0140, SapurV1A.0757s0180, SapurV1A.0761s0090, SapurV1A.0761s0110,
SapurV1A.0762s0030, SapurV1A.0772s0100, SapurV1A.0774s0050, SapurV1A.0775s0010, SapurV1A.0786s0040, SapurV1A.0788s0020, SapurV1A.0790s0160, SapurV1A.0794s0010, SapurV1A.0806s0220, SapurV1A.0806s0230, SapurV1A.0807s0030, SapurV1A.0820s0090, SapurV1A.0821s0140, SapurV1A.0823s0110, SapurV1A.0823s0200, SapurV1A.0824s0020, SapurV1A.0825s0010, SapurV1A.0828s0100, SapurV1A.0829s0040, SapurV1A.0833s0040, SapurV1A.0834s0130, SapurV1A.0850s0130, SapurV1A.0851s0030, SapurV1A.0857s0050, SapurV1A.0860s0060,
SapurV1A.0860s0190, SapurV1A.0866s0090, SapurV1A.0870s0160, SapurV1A.0871s0090, SapurV1A.0877s0030, SapurV1A.0878s0080, SapurV1A.0882s0050, SapurV1A.0884s0010, SapurV1A.0886s0070, SapurV1A.0893s0100, SapurV1A.0894s0180, SapurV1A.0896s0120, SapurV1A.0896s0140, SapurV1A.0898s0050, SapurV1A.0910s0180, SapurV1A.0910s0270, SapurV1A.0917s0080, SapurV1A.0920s0130, SapurV1A.0923s0190, SapurV1A.0925s0140, SapurV1A.0929s0040, SapurV1A.0932s0060, SapurV1A.0935s0010, SapurV1A.0945s0060, SapurV1A.0946s0080,
SapurV1A.0947s0070, SapurV1A.0948s0080, SapurV1A.0952s0090, SapurV1A.0953s0090, SapurV1A.0958s0030, SapurV1A.0964s0090, SapurV1A.0970s0030, SapurV1A.0977s0080, SapurV1A.0979s0060, SapurV1A.0981s0050, SapurV1A.0983s0080, SapurV1A.0984s0020, SapurV1A.0998s0040, SapurV1A.0999s0010, SapurV1A.1003s0070, SapurV1A.1004s0020, SapurV1A.1009s0030, SapurV1A.1011s0040, SapurV1A.1018s0140, SapurV1A.1022s0140, SapurV1A.1034s0160, SapurV1A.1040s0080, SapurV1A.1042s0020, SapurV1A.1048s0060, SapurV1A.1053s0010,
SapurV1A.1059s0040, SapurV1A.1060s0030, SapurV1A.1060s0050, SapurV1A.1073s0020, SapurV1A.1078s0160, SapurV1A.1081s0100, SapurV1A.1084s0030, SapurV1A.1086s0060, SapurV1A.1090s0080, SapurV1A.1095s0010, SapurV1A.1101s0060, SapurV1A.1111s0080, SapurV1A.1122s0090, SapurV1A.1124s0020, SapurV1A.1143s0020, SapurV1A.1144s0070, SapurV1A.1148s0070, SapurV1A.1156s0120, SapurV1A.1159s0020, SapurV1A.1162s0030, SapurV1A.1165s0080, SapurV1A.1171s0130, SapurV1A.1171s0150, SapurV1A.1186s0090, SapurV1A.1189s0010,
SapurV1A.1204s0040, SapurV1A.1224s0050, SapurV1A.1226s0040, SapurV1A.1231s0010, SapurV1A.1236s0090, SapurV1A.1238s0100, SapurV1A.1252s0040, SapurV1A.1254s0030, SapurV1A.1254s0080, SapurV1A.1262s0020, SapurV1A.1286s0050, SapurV1A.1287s0070, SapurV1A.1293s0030, SapurV1A.1302s0060, SapurV1A.1307s0020, SapurV1A.1313s0010, SapurV1A.1314s0030, SapurV1A.1316s0020, SapurV1A.1318s0050, SapurV1A.1321s0050, SapurV1A.1324s0010, SapurV1A.1328s0080, SapurV1A.1342s0020, SapurV1A.1342s0120, SapurV1A.1348s0020,
SapurV1A.1378s0020, SapurV1A.1378s0060, SapurV1A.1378s0070, SapurV1A.1390s0060, SapurV1A.1392s0010, SapurV1A.1399s0020, SapurV1A.1401s0050, SapurV1A.1401s0060, SapurV1A.1412s0010, SapurV1A.1430s0050, SapurV1A.1438s0030, SapurV1A.1444s0050, SapurV1A.1452s0030, SapurV1A.1460s0100, SapurV1A.1462s0020, SapurV1A.1465s0020, SapurV1A.1466s0050, SapurV1A.1470s0040, SapurV1A.1472s0060, SapurV1A.1474s0030, SapurV1A.1480s0030, SapurV1A.1485s0020, SapurV1A.1496s0090, SapurV1A.1512s0010, SapurV1A.1519s0070,
SapurV1A.1520s0030, SapurV1A.1520s0040, SapurV1A.1530s0030, SapurV1A.1533s0040, SapurV1A.1533s0060, SapurV1A.1535s0030, SapurV1A.1540s0090, SapurV1A.1578s0020, SapurV1A.1596s0030, SapurV1A.1623s0090, SapurV1A.1635s0030, SapurV1A.1653s0030, SapurV1A.1655s0030, SapurV1A.1664s0010, SapurV1A.1666s0020, SapurV1A.1683s0120, SapurV1A.1701s0030, SapurV1A.1703s0030, SapurV1A.1715s0010, SapurV1A.1725s0010, SapurV1A.1738s0030, SapurV1A.1739s0020, SapurV1A.1744s0040, SapurV1A.1749s0010, SapurV1A.1754s0010,
SapurV1A.1758s0020, SapurV1A.1758s0030, SapurV1A.1765s0010, SapurV1A.1768s0020, SapurV1A.1771s0050, SapurV1A.1781s0010, SapurV1A.1801s0060, SapurV1A.1813s0010, SapurV1A.1818s0040, SapurV1A.1837s0050, SapurV1A.1846s0020, SapurV1A.1849s0020, SapurV1A.1853s0010, SapurV1A.1880s0050, SapurV1A.1898s0030, SapurV1A.1919s0010, SapurV1A.1942s0010, SapurV1A.1945s0020, SapurV1A.1976s0020, SapurV1A.2088s0010, SapurV1A.2111s0010, SapurV1A.2112s0020, SapurV1A.2172s0010, SapurV1A.2209s0020, SapurV1A.2220s0010,
SapurV1A.2228s0030, SapurV1A.2264s0010, SapurV1A.2265s0030, SapurV1A.2274s0010, SapurV1A.2282s0020, SapurV1A.2368s0020, SapurV1A.2371s0010, SapurV1A.2390s0030, SapurV1A.2390s0040, SapurV1A.2407s0010, SapurV1A.2413s0010, SapurV1A.2421s0020, SapurV1A.2423s0010, SapurV1A.2426s0030, SapurV1A.2448s0030, SapurV1A.2464s0010, SapurV1A.2475s0040, SapurV1A.2490s0020, SapurV1A.2493s0010, SapurV1A.2495s0020, SapurV1A.2495s0030, SapurV1A.2527s0030, SapurV1A.2536s0010, SapurV1A.2666s0040, SapurV1A.2750s0020,
SapurV1A.2788s0010, SapurV1A.2789s0010, SapurV1A.2847s0040, SapurV1A.2866s0020, SapurV1A.3003s0020, SapurV1A.3012s0020, SapurV1A.3057s0010, SapurV1A.3064s0010, SapurV1A.3083s0010, SapurV1A.3110s0010, SapurV1A.3171s0010, SapurV1A.3213s0010, SapurV1A.3275s0020, SapurV1A.3339s0010, SapurV1A.3386s0030, SapurV1A.3431s0010, SapurV1A.3468s0030, SapurV1A.3488s0030, SapurV1A.3502s0020, SapurV1A.3531s0020, SapurV1A.3567s0010, SapurV1A.3602s0010, SapurV1A.3628s0020, SapurV1A.3637s0010, SapurV1A.3646s0010,
SapurV1A.3688s0010, SapurV1A.3735s0010, SapurV1A.3757s0010, SapurV1A.3914s0010, SapurV1A.3968s0010, SapurV1A.4013s0010, SapurV1A.4114s0010, SapurV1A.4118s0010, SapurV1A.4121s0010, SapurV1A.4183s0010, SapurV1A.4202s0010, SapurV1A.4215s0010, SapurV1A.4329s0010, SapurV1A.4366s0020, SapurV1A.4437s0010, SapurV1A.4487s0010, SapurV1A.4831s0010, SapurV1A.5214s0010, SapurV1A.5261s0010, SapurV1A.5421s0010, SapurV1A.5496s0010, SapurV1A.5739s0020, SapurV1A.5943s0010, SapurV1A.6468s0010, SapurV1A.6770s0010,
SapurV1A.7296s0010
